# Cationic antimicrobial peptide (CAMP) resistance - Pseudomonas nitroreducens
KEGG pathway pnt01503
Organism: Pseudomonas nitroreducens (Prokaryotes > Bacteria > other Gammaproteobacteria > Pseudomonas)
Genes are placed on KEGG's reference pathway by orthology. The organism may not use every step.
Class: Human Diseases > Drug resistance: antimicrobial

Cationic antimicrobial peptides (CAMPs) play an important role in host defense against microbial infection and are key components of the innate immune response. These are found among all classes of life ranging from prokaryotes to humans. In addition to the natural peptides, thousands of synthetic variants have been produced. CAMPs weaken the integrity of the bacterial inner and outer membranes and subsequently kill bacterial cells. On the other hand, bacteria have developed a number of mechanisms against CAMPs. These resistance mechanisms include decreased affinity to CAMPs by substitution of anionic cell surface constituents with cationic molecules; biosynthesis and crosslinking of cell envelope components; external trapping mechanisms that bind or neutralize the CAMPs by direct secretion of proteins, or the release of CAMPs binding molecules from the host cell surface; membrane efflux pumps; and production of peptidases.

[Interactions and regulation (reference wiring, genes placed by orthology)]
* C18G peptide activates G5B91_10570 [phoQ].
* G5B91_10570 [phoQ] activates G5B91_10565 [phoP].
* G5B91_10565 [phoP] induces expression of arnB, arnC, arnA, G5B91_05470 [arnD], arnT, G5B91_05460 [arnE] and arnF.
* G5B91_10220 [cpxR] induces expression of G5B91_29445 [amiABC], G5B91_21465 [ldtA_B_C_E], G5B91_08010 [degP] and G5B91_01045 [dsbA].
* mexA/G5B91_04905 [acrA]/G5B91_27070 [acrA] binds G5B91_02505 [acrB]/G5B91_04910 [acrB]/G5B91_27075 [acrB].
* The complex of mexA/G5B91_04905 [acrA]/G5B91_27070 [acrA] + G5B91_02505 [acrB]/G5B91_04910 [acrB]/G5B91_27075 [acrB] binds G5B91_29600 [tolC].
* lpxA activates KDO2-lipid A.

[Genes]
* G5B91_10570: GHKL domain-containing protein [K07637; EC 2.7.13.3]
* G5B91_10565: response regulator [K07660]
* arnB (G5B91_05485): UDP-4-amino-4-deoxy-L-arabinose aminotransferase [K07806; EC 2.6.1.87]
* arnC (G5B91_05480): undecaprenyl-phosphate 4-deoxy-4-formamido-L-arabinose transferase [K10012; EC 2.4.2.53]
* arnA (G5B91_05475): bifunctional UDP-4-amino-4-deoxy-L-arabinose formyltransferase/UDP-glucuronic acid oxidase ArnA [K10011; EC 2.1.2.13, 1.1.1.305]
* G5B91_05470: 4-deoxy-4-formamido-L-arabinose-phosphoundecaprenol deformylase [K13014; EC 3.5.1.-]
* arnT (G5B91_05465): lipid IV(A) 4-amino-4-deoxy-L-arabinosyltransferase [K07264; EC 2.4.2.43]
* G5B91_05460: EamA family transporter [K12962]
* arnF (G5B91_05455): 4-amino-4-deoxy-L-arabinose-phosphoundecaprenol flippase subunit ArnF [K12963]
* G5B91_25060: phosphoethanolamine--lipid
* G5B91_10220: response regulator transcription factor [K07662]
* G5B91_29445: AMIN domain-containing protein [K01448; EC 3.5.1.28]
* G5B91_21465: L,D-transpeptidase family protein [K19236]
* G5B91_08010: DegQ family serine endoprotease [K04771; EC 3.4.21.107]
* G5B91_01045: thiol:disulfide interchange protein DsbA/DsbL [K03673; EC 1.8.4.15]
* G5B91_22695: peptidylprolyl isomerase
* mexA (G5B91_02500): multidrug efflux RND transporter periplasmic adaptor subunit MexA [K03585]
* G5B91_04905: efflux RND transporter periplasmic adaptor subunit [K03585]
* G5B91_27070: efflux RND transporter periplasmic adaptor subunit [K03585]
* G5B91_02505: efflux RND transporter permease subunit [K18138]
* G5B91_04910: multidrug efflux RND transporter permease subunit [K18138]
* G5B91_27075: multidrug efflux RND transporter permease subunit [K18138]
* G5B91_29600: TolC family outer membrane protein [K12340]
* lpxA (G5B91_09375): acyl-ACP--UDP-N-acetylglucosamine O-acyltransferase [K00677; EC 2.3.1.129]
* mprF (G5B91_23745): bifunctional lysylphosphatidylglycerol flippase/synthetase MprF [K14205; EC 2.3.2.3]
